Organism: Electrophorus electricus. Proteins placed by automatic annotation (unreviewed entries).

Sub-pathway: (S)-lactate from pyruvate
Step 1 of 1: L-lactate dehydrogenase (EC 1.1.1.27). Genes: ldhbb (A0A4W4EA98), ldhba (A0A4W4FB21), ldha (A0A4W4HCN4)
  (S)-lactate + NAD(+) = pyruvate + NADH + H(+) [RHEA:23444]

Pathway: pyruvate fermentation to lactate (fermentation) in Electrophorus electricus.
